Organism: Citrus sinensis
Source: SweetorangeCyc enzyme list, placed on PMN pathways by enzyme name (computationally predicted pathway/genome database)

Reactions in order:
1. a tRNAGln + L-glutamate + ATP => an L-glutamyl-[tRNAGln] + AMP + diphosphate (EC 6.1.1.24)
   no enzyme is linked to this step in the database
2. ATP + an L-glutamyl-[tRNAGln] => a 5-phosphooxy-L-glutamyl-[tRNAGln] + ADP
   no enzyme is linked to this step in the database
3. L-glutamine + H2O => L-glutamate + ammonia + H+ (EC 3.5.1.38, 3.5.1.2)
   enzyme: glutaminase, encoded by ORANGE1.1G048183M.G, ORANGE1.1G045794M.G, ORANGE1.1G039151M.G, ORANGE1.1G008567M.G, ORANGE1.1G046287M.G, ORANGE1.1G000266M.G, ORANGE1.1G012773M.G, ORANGE1.1G006689M.G, ORANGE1.1G000461M.G, ORANGE1.1G009709M.G, ORANGE1.1G009991M.G, ORANGE1.1G041105M.G, ORANGE1.1G022256M.G, ORANGE1.1G047544M.G, ORANGE1.1G043020M.G, ORANGE1.1G037758M.G, ORANGE1.1G008734M.G, ORANGE1.1G031606M.G, ORANGE1.1G001014M.G, ORANGE1.1G024993M.G, ORANGE1.1G021578M.G, ORANGE1.1G007799M.G, ORANGE1.1G037779M.G, ORANGE1.1G039743M.G, ORANGE1.1G042017M.G, ORANGE1.1G023257M.G, ORANGE1.1G015804M.G
4. a 5-phosphooxy-L-glutamyl-[tRNAGln] + ammonium => an L-glutaminyl-[tRNAGln] + phosphate + H+
   no enzyme is linked to this step in the database
   follows step 2

Genes (27): ORANGE1.1G048183M.G, ORANGE1.1G045794M.G, ORANGE1.1G039151M.G, ORANGE1.1G008567M.G, ORANGE1.1G046287M.G, ORANGE1.1G000266M.G, ORANGE1.1G012773M.G, ORANGE1.1G006689M.G, ORANGE1.1G000461M.G, ORANGE1.1G009709M.G, ORANGE1.1G009991M.G, ORANGE1.1G041105M.G, ORANGE1.1G022256M.G, ORANGE1.1G047544M.G, ORANGE1.1G043020M.G, ORANGE1.1G037758M.G, ORANGE1.1G008734M.G, ORANGE1.1G031606M.G, ORANGE1.1G001014M.G, ORANGE1.1G024993M.G, ORANGE1.1G021578M.G, ORANGE1.1G007799M.G, ORANGE1.1G037779M.G, ORANGE1.1G039743M.G, ORANGE1.1G042017M.G, ORANGE1.1G023257M.G, ORANGE1.1G015804M.G

Pathway name: glutaminyl-tRNAgln biosynthesis via transamidation

Identifier: PWY-5921
Pathway class: Aminoacyl-tRNA Charging
Linked pathways: L-glutamate -> L-glutamate Biosynthesis
Evidence in the reference record: computational

Summary (from the reference record of this pathway):
The production of glutaminyl-tRNA-gln can occur in two different ways. In Gram-negative bacteria and in the cytosol of eukaryotic cells, there are separate tRNA synthetases for charging tRNAgln with L-glutamine and tRNAGlu with L-glutamate (see tRNA charging). However, Gram-positive bacteria (such as Bacillus subtilis), archaea and the chloroplasts and mitochondria of eukaryotic cells lack a synthetase for charging tRNAgln with L-glutamine (although in some protists and fungi, it is imported from the cytosol into mitochondria). This results in a misacylation of tRNAgln with L-glutamate by a nondiscriminating glutamyl-tRNAGlx synthetase. A second enzyme, glutamyl-tRNAGln amidotransferase, is used to transamidate the misacylated glutamyl-tRNA(gln) to glutaminyl-tRNA-gln. In [PMID 9342321] and in [PMID 18441100]). Other tRNA-dependent amino acid transformations have been reported for asparaginyl-tRNA, selenocysteinyl-tRNA and formylmethionyl-tRNA (reviewed in [PMID 9048478]).
